Glyoxylate and dicarboxylate metabolism - Lacticaseibacillus rhamnosus GG
KEGG pathway lrg00630
Organism: Lacticaseibacillus rhamnosus GG (Prokaryotes > Bacteria > Bacilli > Lacticaseibacillus)
The steps and any description are KEGG's general ones. This genome's genes are matched to them by orthology.
Class: Metabolism > Carbohydrate metabolism

[Reactions]
  Acetyl-CoA => Acetoacetyl-CoA. 2 Acetyl-CoA <=> CoA + Acetoacetyl-CoA (R00238, EC 2.3.1.9). Catalysed by acetyl-CoA C-acetyltransferase: LRHM_1773.
  2-Phosphoglycolate => Glycolate. 2-Phosphoglycolate + H2O <=> Glycolate + Orthophosphate (R01334, EC 3.1.3.18). Catalysed by phosphoglycolate phosphatase: LRHM_0718.
  Glycolate + Oxygen <=> Glyoxylate + Hydrogen peroxide (R00475, EC 1.1.3.15). Catalysed by glycolate dehydrogenase FAD-linked subunit: LRHM_2241.
  Glyoxylate + L-Glutamate => 2-Oxoglutarate + Glycine. Glycine + 2-Oxoglutarate <=> Glyoxylate + L-Glutamate (R00372, EC 2.6.1.-). Catalysed by 2-aminoadipate transaminase: LRHM_2535.
  Glyoxylate => Glycine. L-Alanine + Glyoxylate <=> Pyruvate + Glycine (R00369, EC 2.6.1.-). Catalysed by 2-aminoadipate transaminase: LRHM_2535.
  Glycine => L-Serine. 5,10-Methylenetetrahydrofolate + Glycine + H2O <=> Tetrahydrofolate + L-Serine (R00945, EC 2.1.2.1). Catalysed by glycine hydroxymethyltransferase: LRHM_1122.
  Glycine => Ammonia. Glycine + Tetrahydrofolate + NAD+ <=> 5,10-Methylenetetrahydrofolate + Ammonia + CO2 + NADH + H+ (R01221, EC 1.4.1.27). Catalysed by dihydrolipoyl dehydrogenase: LRHM_1269.
  Glycolate => Glyoxylate. Glycolate + Acceptor <=> Glyoxylate + Reduced acceptor (R00476, EC 1.1.99.14). Catalysed by glycolate dehydrogenase FAD-linked subunit: LRHM_2241.
  L-Glutamate => L-Glutamine. ATP + L-Glutamate + Ammonia <=> ADP + Orthophosphate + L-Glutamine (R00253, EC 6.3.1.2). Catalysed by glutamine synthetase: LRHM_0518, LRHM_1632.
  4-Hydroxy-2-oxoglutarate <=> Pyruvate + Glyoxylate (R00470, EC 4.1.3.42). Catalysed by 2-dehydro-3-deoxyphosphogluconate aldolase / (4S)-4-hydroxy-2-oxoglutarate aldolase: LRHM_0052, LRHM_2562.
